Mugineic acid biosynthesis

Organism: Ostreococcus lucimarinus
Source: Plant Reactome R-OLU-9025754

Inferred computationally, by protein orthology, from the curated rice pathway; names of forms and residue numbers follow that pathway's proteins.

Part of: Response to iron deficiency

Steps:

Reaction 1: Synthesis of SAM
Equation: L-Met + H2O + ATP -> PPi + AdoMet + Pi
Takes place in: cytosol
Enzyme or catalyst: Homologues of SAM Synthase, methionine adenosyltransferase activity (EC 2.5.1.6)
Where:
  L-Met = L-methionine zwitterion
  AdoMet = S-adenosyl-L-methionine zwitterion
  Homologues of SAM Synthase = any of OSTLU_27381, OSTLU_47517

Members (2): OSTLU_27381, OSTLU_47517